Organism: Populus alba x Populus glandulosa

Receptors in cell-cell communication lists:
1. Pag.A04G000920.2.v3.1: listed by PlantPhoneDB; from orthologs
2. Pag.A04G000920.3.v3.1: listed by PlantPhoneDB; from orthologs
3. Pag.A06G000148.7.v3.1: listed by PlantPhoneDB; from orthologs
4. Pag.A06G002216.2.v3.1: listed by PlantPhoneDB; from orthologs
5. Pag.A11G000246.3.v3.1: listed by PlantPhoneDB; from orthologs
6. Pag.A11G000246.4.v3.1: listed by PlantPhoneDB; from orthologs
7. Pag.A18G000128.1.v3.1: listed by PlantPhoneDB; from orthologs
8. Pag.B03G002367.3.v3.1: listed by PlantPhoneDB; from orthologs
9. Pag.B03G002367.4.v3.1: listed by PlantPhoneDB; from orthologs
10. Pag.B03G002367.5.v3.1: listed by PlantPhoneDB; from orthologs
11. Pag.B03G002367.8.v3.1: listed by PlantPhoneDB; from orthologs
12. Pag.B03G002367.9.v3.1: listed by PlantPhoneDB; from orthologs
13. Pag.B04G000889.1.v3.1: listed by PlantPhoneDB; from orthologs
14. Pag.B06G000043.5.v3.1: listed by PlantPhoneDB; from orthologs
15. Pag.B10G001017.1.v3.1: listed by PlantPhoneDB; from orthologs

Ligand: Pag.B12G000614.1.v3.1